IMP biosynthesis via de novo pathway in Phyllobacterium bourgognense

Class: Purine metabolism. Proteins placed by automatic annotation (unreviewed entries).

Sub-pathway: IMP from 5-formamido-1-(5-phospho-D-ribosyl)imidazole-4-carboxamide
Step 1 of 1: IMP cyclohydrolase (EC 3.5.4.10); phosphoribosylaminoimidazolecarboxamide formyltransferase (EC 2.1.2.3). Genes: purH (C7476_10411, A0A368YVL9)
  IMP + H2O = 5-formamido-1-(5-phospho-D-ribosyl)imidazole-4-carboxamide [RHEA:18445]
  (6R)-10-formyltetrahydrofolate + 5-amino-1-(5-phospho-beta-D-ribosyl)imidazole-4-carboxamide = 5-formamido-1-(5-phospho-D-ribosyl)imidazole-4-carboxamide + (6S)-5,6,7,8-tetrahydrofolate [RHEA:22192]

Sub-pathway: N(1)-(5-phospho-D-ribosyl)glycinamide from 5-phospho-alpha-D-ribose 1-diphosphate
Step 1 of 2: amidophosphoribosyltransferase (EC 2.4.2.14). Genes: purF (C7476_10382, A0A368YYG3)
  5-phospho-beta-D-ribosylamine + L-glutamate + diphosphate = 5-phospho-alpha-D-ribose 1-diphosphate + L-glutamine + H2O [RHEA:14905]
Step 2 of 2: phosphoribosylamine--glycine ligase (EC 6.3.4.13). Genes: purD (C7476_1282, A0A368YD66)
  5-phospho-beta-D-ribosylamine + glycine + ATP = N(1)-(5-phospho-beta-D-ribosyl)glycinamide + ADP + phosphate + H(+) [RHEA:17453]

Sub-pathway: N(2)-formyl-N(1)-(5-phospho-D-ribosyl)glycinamide from N(1)-(5-phospho-D-ribosyl)glycinamide (10-formyl THF route)
Step 1 of 1: phosphoribosylglycinamide formyltransferase 1 (EC 2.1.2.2). Genes: purN (C7476_103134, A0A368Z4C4)
  N(1)-(5-phospho-beta-D-ribosyl)glycinamide + (6R)-10-formyltetrahydrofolate = N(2)-formyl-N(1)-(5-phospho-beta-D-ribosyl)glycinamide + (6S)-5,6,7,8-tetrahydrofolate + H(+) [RHEA:15053]

Sub-pathway: 5-amino-1-(5-phospho-D-ribosyl)imidazole from N(2)-formyl-N(1)-(5-phospho-D-ribosyl)glycinamide
Step 1 of 2: phosphoribosylformylglycinamidine synthase (EC 6.3.5.3). Genes: purS (C7476_103180, A0A368Z0L0), purL (C7476_102365, A0A368Z1Q7)
  N(2)-formyl-N(1)-(5-phospho-beta-D-ribosyl)glycinamide + L-glutamine + ATP + H2O = 2-formamido-N(1)-(5-O-phospho-beta-D-ribosyl)acetamidine + L-glutamate + ADP + phosphate + H(+) [RHEA:17129]
Step 1 of 2: phosphoribosylformylglycinamidine synthase (EC 6.3.5.3); glutaminase (EC 3.5.1.2). Genes: purQ (C7476_103179, A0A368Z276)
  N(2)-formyl-N(1)-(5-phospho-beta-D-ribosyl)glycinamide + L-glutamine + ATP + H2O = 2-formamido-N(1)-(5-O-phospho-beta-D-ribosyl)acetamidine + L-glutamate + ADP + phosphate + H(+) [RHEA:17129]
  L-glutamine + H2O = L-glutamate + NH4(+) [RHEA:15889]
Step 2 of 2: phosphoribosylformylglycinamidine cyclo-ligase (EC 6.3.3.1). Genes: purM (C7476_103135, A0A368YYM4)
  2-formamido-N(1)-(5-O-phospho-beta-D-ribosyl)acetamidine + ATP = 5-amino-1-(5-phospho-beta-D-ribosyl)imidazole + ADP + phosphate + H(+) [RHEA:23032]

Sub-pathway: 5-amino-1-(5-phospho-D-ribosyl)imidazole-4-carboxylate from 5-amino-1-(5-phospho-D-ribosyl)imidazole (N5-CAIR route)
Step 1 of 2: 5-(carboxyamino)imidazole ribonucleotide synthase (EC 6.3.4.18). Genes: purK (C7476_110163, A0A368YPU5)
  5-amino-1-(5-phospho-beta-D-ribosyl)imidazole + hydrogencarbonate + ATP = 5-carboxyamino-1-(5-phospho-D-ribosyl)imidazole + ADP + phosphate + 2 H(+) [RHEA:19317]
Step 2 of 2: 5-(carboxyamino)imidazole ribonucleotide mutase (EC 5.4.99.18). Genes: purE (C7476_110164, A0A368YN10)
  5-carboxyamino-1-(5-phospho-D-ribosyl)imidazole + H(+) = 5-amino-1-(5-phospho-D-ribosyl)imidazole-4-carboxylate [RHEA:13193]

Sub-pathway: 5-amino-1-(5-phospho-D-ribosyl)imidazole-4-carboxamide from 5-amino-1-(5-phospho-D-ribosyl)imidazole-4-carboxylate
Step 1 of 2: phosphoribosylaminoimidazolesuccinocarboxamide synthase (EC 6.3.2.6). Genes: purC (C7476_103181, A0A368Z090), purC (C7476_101496, A0A368Z987)
  5-amino-1-(5-phospho-D-ribosyl)imidazole-4-carboxylate + L-aspartate + ATP = (2S)-2-[5-amino-1-(5-phospho-beta-D-ribosyl)imidazole-4-carboxamido]succinate + ADP + phosphate + 2 H(+) [RHEA:22628]
Step 2 of 2: adenylosuccinate lyase (EC 4.3.2.2). Genes: C7476_102380 (A0A368Z1R0)
  (2S)-2-[5-amino-1-(5-phospho-beta-D-ribosyl)imidazole-4-carboxamido]succinate = 5-amino-1-(5-phospho-beta-D-ribosyl)imidazole-4-carboxamide + fumarate [RHEA:23920]
  N(6)-(1,2-dicarboxyethyl)-AMP = fumarate + AMP [RHEA:16853]

Sub-pathway: formate from 10-formyl-5,6,7,8-tetrahydrofolate
Step 1 of 1: formyltetrahydrofolate deformylase (EC 3.5.1.10). Genes: purU (C7476_11343, A0A368YK03)
  (6R)-10-formyltetrahydrofolate + H2O = (6S)-5,6,7,8-tetrahydrofolate + formate + H(+) [RHEA:19833]
